Organism: Medicago truncatula
Source: MapMan bin assignment (PLAZA 5.0)

Genes assigned to this bin (4):
Medtr1493s0010, Medtr4g016980, Medtr8g469540, Medtr8g469750

MapMan bin: Nucleotide metabolism > purines > GMP biosynthesis > AMP deaminase activities > membrane-associated AMP deaminase (FAC1)
Identifier: 6.1.2.1.1
Parent bin: Nucleotide metabolism > purines > GMP biosynthesis > AMP deaminase activities
